Gluconeogenesis in Actinomyces weissii

Class: Carbohydrate biosynthesis. Proteins placed by automatic annotation (unreviewed entries).

Member: phosphoenolpyruvate carboxykinase (GTP) (EC 4.1.1.32). Genes: pckG (JG540_01450, A0A7T7MAB7)
  oxaloacetate + GTP = phosphoenolpyruvate + GDP + CO2 [RHEA:10388]
Member: glucose-6-phosphate isomerase (EC 5.3.1.9). Genes: pgi (JG540_05395, A0A7T7M7Y2)
  alpha-D-glucose 6-phosphate = beta-D-fructose 6-phosphate [RHEA:11816]
Member: triose-phosphate isomerase (EC 5.3.1.1). Genes: tpiA (JG540_05455, A0A7T7M7Y8)
  D-glyceraldehyde 3-phosphate = dihydroxyacetone phosphate [RHEA:18585]
